DNA replication in Rousettus aegyptiacus

Class: Genetic information processing. Proteins placed by automatic annotation (unreviewed entries).

Member: ribonucleoside-diphosphate reductase (EC 1.17.4.1). Genes: HJG63_017002 (A0A7J8H5F5)
  a 2'-deoxyribonucleoside 5'-diphosphate + [thioredoxin]-disulfide + H2O = a ribonucleoside 5'-diphosphate + [thioredoxin]-dithiol [RHEA:23252]
